Organism: Glycine max
Source: MapMan bin assignment (MapMan store resource 533)

Genes assigned to this bin (2):
- LOC100780597 (2-oxoisovalerate dehydrogenase subunit beta 1, mitochondrial)
- LOC100802853 (2-oxoisovalerate dehydrogenase subunit beta, mitochondrial-like)

MapMan bin: Amino acid metabolism > amino acid degradation > branched-chain amino acids > branched-chain alpha-keto acid dehydrogenase complex > E1 2-oxoisovalerate dehydrogenase subcomplex > subunit beta
Identifier: 4.6.7.2.1.2
Parent bin: Amino acid metabolism > amino acid degradation > branched-chain amino acids > branched-chain alpha-keto acid dehydrogenase complex > E1 2-oxoisovalerate dehydrogenase subcomplex
